C5-Branched dibasic acid metabolism - Campylobacter showae
KEGG pathway csho00660
Organism: Campylobacter showae (Prokaryotes > Bacteria > Campylobacterota > Campylobacter)
Genes are placed on KEGG's reference pathway by orthology. The organism may not use every step.
Class: Metabolism > Carbohydrate metabolism

Isoleucine biosynthesis, pyruvate => 2-oxobutanoate (module M00535, partly present):
1) Pyruvate => (R)-2-Methylmalate. Reaction R07399. No gene is listed for this step.
2) (R)-2-Methylmalate <=> 2-Methylmaleate. (R)-2-Methylmalate <=> 2-Methylmaleate + H2O (R03896, EC 4.2.1.35). Catalysed by 3-isopropylmalate/(R)-2-methylmalate dehydratase large subunit: leuC (CSHOW_1870); 3-isopropylmalate/(R)-2-methylmalate dehydratase small subunit: leuD (CSHOW_0848).
3) 2-Methylmaleate <=> D-erythro-3-Methylmalate. 2-Methylmaleate + H2O <=> D-erythro-3-Methylmalate (R03898, EC 4.2.1.35). Catalysed by 3-isopropylmalate/(R)-2-methylmalate dehydratase large subunit: leuC; 3-isopropylmalate/(R)-2-methylmalate dehydratase small subunit: leuD.
4) D-erythro-3-Methylmalate <=> 2-Oxobutanoate. 2-Oxobutanoate + CO2 + NADH + H+ <=> D-erythro-3-Methylmalate + NAD+ (R00994, EC 1.1.1.85). Catalysed by 3-isopropylmalate dehydrogenase: leuB (CSHOW_0849).

Further reactions:
  Pyruvate => (S)-2-Acetolactate. (S)-2-Acetolactate + CO2 <=> 2 Pyruvate (R00226, EC 2.2.1.6). Catalysed by acetolactate synthase I/II/III large subunit: ilvI (CSHOW_1001); acetolactate synthase I/III small subunit: ilvH (CSHOW_1002).

Compounds on the reference map, across all species:
Pyruvate; Acetyl-CoA; L-Glutamate; 2-Oxoglutarate; Acetate; Glyoxylate; Propanoyl-CoA; 2-Oxobutanoate; cis-Aconitate; Itaconate; Itaconyl-CoA; 4-Methylene-L-glutamate; (R)-Acetoin; (3S)-Citramalyl-CoA; 4-Methylene-L-glutamine; Mesaconate; 2-Methylmaleate; trans-Aconitate; (R)-2-Methylmalate; (S)-2-Methylmalate; 2-Hydroxyglutarate; Propanoyl phosphate; L-threo-3-Methylaspartate; (S)-2-Acetolactate; L-erythro-3-Methylmalyl-CoA; 2-Methylfumaryl-CoA; L-threo-3-Methylmalate; Methyloxaloacetate; D-threo-3-Methylmalate; D-erythro-3-Methylmalate; Parapyruvate; 4-Hydroxy-4-methylglutamate; 4-Methylene-2-oxoglutarate; 4-Methyl-L-glutamate; 2-Hydroxyparaconate

Related pathways:
  Glycolysis / Gluconeogenesis; Citrate cycle (TCA cycle); Alanine, aspartate and glutamate metabolism; Valine, leucine and isoleucine biosynthesis; Pyruvate metabolism; Propanoate metabolism; Nicotinate and nicotinamide metabolism
